phospholipid remodeling (phosphatidate, yeast)

Organism: Zea mays CML247
Source: MaizeGDB_E2P2_CML247 E2P2 pathway table (computationally predicted pathway/genome database)

Identifier: PWY-7417
Pathway class: Phospholipid Biosynthesis
Linked pathways: bisoleoyl phosphatidate -> superpathway phosphatidate biosynthesis (yeast) -> diacylglycerol and triacylglycerol biosynthesis
Evidence in the reference record: experimental
References: PMID 22345606, 14321173, 31173, 14413818, 17726007, 16339082, 20332534, 22090344, 19608739, 7871882, 16135509, 16267052, 20016004, 8408076, 1767529

Summary (from the reference record of this pathway):
The homeostasis of glycerophospholipids constitutes an indispensable element for buildup, maintenance and component dynamics of cell membranes in all organisms. The many different phospholipid molecular species found in yeast basically vary in their composition of fatty acids esterified to the sn-1 and sn-2 position of a phosphorylated glycerol and a head group which can either be a choline, ethanolamine, L-serine, myo-inositol or the one phospholipid without a head group, i.e. phosphatidate (for example 1-18:1-2-18:1-phosphatidylethanolamine) [PMID 14321173, 22345606]. After the de novo synthesis of phospholipids in the Kennedy pathway (see diacylglycerol and triacylglycerol biosynthesis, phosphatidylcholine biosynthesis I) glycerophospholipids can be degraded (see triacylglycerol degradation, phospholipids degradation) and remodeled (this pathway; see also phospholipid remodeling (phosphatidylethanolamine) and phospholipid remodeling (phosphatidate, yeast)). The latter has been proposed by William E.M. Lands [PMID 14413818] who describes in the eponymous 'Lands cycle' a de-acylation-re-acylation process of phospholipids typically characterized by saturated acyl chains at the sn-1 and unsaturated acyl chains at the sn-2 position [PMID 7871882].

This remodeling process starts with the de-acylation at the sn-2 position of phospholipids catalyzed by phospholipases (e.g. phospholipase A2) generating the corresponding lyso-phospholipids. The resulting lyso-phospholipids represent the substrates for acyl-CoA dependent lyso-phospholipid acyltransferases or phospholipid transacylases which can re-acylate the sn-2 position. Generally, the Lands cycle constitutes an exchange of fatty acids at the sn-2 position which is an substantial factor in the maintenance of the homeostasis of phospholipids [PMID 17010666]. This de- and re-acylation process translates into many physiological functions, for example increasing membrane fluidity through a higher percentage of unsaturated acyl chains, re-esterification of exogenous lyso-phospholipids [PMID 17726007], buffering excess toxic fatty acids [PMID 22090344, 19608739] and maintenance of the intrinsic membrane curvature necessary to preserve membrane integrity [PMID 16339082, 31173].

Phosphatidate (PA) is a central metabolite for the biosynthesis of major phospholipids such as phosphatidylcholine (PC), phosphatidylethanolamine (PE), phosphatidylserine (PS) and phosphatidylinositol (PI) because they are synthesized through the metabolization of PA via the CDP-diacylglycerol pathway (see CDP-diacylglycerol biosynthesis I) [PMID 20332534]. It is not unexpected therefore that many of the lyso-phospholipid acyltransferases accept lyso-phosphatidate, e.g. 1-oleoyl-sn-glycerol 3-phosphate as substrate and re-esterify it to the corresponding phosphatidate molecular species, e.g. bisoleoyl phosphatidate with varying efficiency. Besides the triacylglycerol lipases TGL4p [PMID 16135509, 16267052, 20332534] and TGL5p [PMID 16135509, 20016004] which also demonstrated oleoyl-CoA:lysophosphatidate acyltransferase (LPAT) activity the major LPATs in Saccharomyces cerevisiae are SLC1p [PMID 8408076, 1767529] and LOA1p [PMID 22090344] which have both a dual location at the endoplasmatic reticulum and lipid droplets in the yeast cell. The reverse reaction, i.e. deacylation of phosphatidate by a phospholipase A2 activity as shown for TGL4p is possible but remains to be shown.

Steps:
1. 1-oleoyl-sn-glycerol 3-phosphate + oleoyl-CoA => bisoleoyl phosphatidate + coenzyme A (EC 2.3.1.51; RXN-15043)
   enzyme: 1-acylglycerol-3-phosphate O-acyltransferase, encoded by Zm00023ab106120, Zm00023ab118000, Zm00023ab155360, Zm00023ab170350, Zm00023ab227010, Zm00023ab300920
   follows step 2
2. bisoleoyl phosphatidate + H2O => 1-oleoyl-sn-glycerol 3-phosphate + oleate + H+ (EC 3.1.1.4; RXN-15068)
   enzyme: phospholipase A2, encoded by Zm00023ab012060, Zm00023ab012480, Zm00023ab019770, Zm00023ab026040, Zm00023ab032870, Zm00023ab039610, Zm00023ab039620, Zm00023ab039630, Zm00023ab039640, Zm00023ab052550, Zm00023ab052570, Zm00023ab056440, Zm00023ab061770, Zm00023ab099490, Zm00023ab099500, Zm00023ab104190, Zm00023ab113860, Zm00023ab117810, Zm00023ab117890, Zm00023ab123520, Zm00023ab123530, Zm00023ab127750, Zm00023ab139860, Zm00023ab148580, Zm00023ab150440, Zm00023ab171070, Zm00023ab191670, Zm00023ab195960, Zm00023ab203220, Zm00023ab222570, Zm00023ab224790, Zm00023ab230770, Zm00023ab298060, Zm00023ab308310, Zm00023ab323530, Zm00023ab448060

Genes (42): Zm00023ab106120, Zm00023ab118000, Zm00023ab155360, Zm00023ab170350, Zm00023ab227010, Zm00023ab300920, Zm00023ab012060, Zm00023ab012480, Zm00023ab019770, Zm00023ab026040, Zm00023ab032870, Zm00023ab039610, Zm00023ab039620, Zm00023ab039630, Zm00023ab039640, Zm00023ab052550, Zm00023ab052570, Zm00023ab056440, Zm00023ab061770, Zm00023ab099490, Zm00023ab099500, Zm00023ab104190, Zm00023ab113860, Zm00023ab117810, Zm00023ab117890, Zm00023ab123520, Zm00023ab123530, Zm00023ab127750, Zm00023ab139860, Zm00023ab148580, Zm00023ab150440, Zm00023ab171070, Zm00023ab191670, Zm00023ab195960, Zm00023ab203220, Zm00023ab222570, Zm00023ab224790, Zm00023ab230770, Zm00023ab298060, Zm00023ab308310, Zm00023ab323530, Zm00023ab448060
